MapMan bin: Protein homeostasis > proteolysis > metallopeptidase activities > carboxypeptidase activities > M14-class carboxypeptidase
Species: Lonicera japonica
Database: MapMan bin assignment (PLAZA 5.0)
Identifier: 19.4.5.7.1
Parent bin: Protein homeostasis > proteolysis > metallopeptidase activities > carboxypeptidase activities

Genes assigned to this bin (1):
- Lj4A11T69
